MapMan bin: Photosynthesis > calvin cycle > phosphoribulokinase
Species: Triticum turgidum
Database: MapMan bin assignment (PLAZA 5.0)
Identifier: 1.2.11
Parent bin: Photosynthesis > calvin cycle

Genes assigned to this bin (2):
- TRITD6Av1G170000
- TRITD6Bv1G156190
